Monobactam biosynthesis - Haloimpatiens sporogenes
KEGG pathway hspg00261
Organism: Haloimpatiens sporogenes (Prokaryotes > Bacteria > Clostridia > Haloimpatiens)
Derived from the reference map by orthology, which does not show that the pathway is active here.
Only part of this genome's gene assignments is listed here.
Class: Metabolism > Biosynthesis of other secondary metabolites

[Reactions]
- (2S,4S)-4-Hydroxy-2,3,4,5-tetrahydrodipicolinate => 2,3,4,5-Tetrahydrodipicolinate. 2,3,4,5-Tetrahydrodipicolinate + NAD+ + H2O <=> (2S,4S)-4-Hydroxy-2,3,4,5-tetrahydrodipicolinate + NADH + H+ (R04198, EC 1.17.1.8). Catalysed by 4-hydroxy-tetrahydrodipicolinate reductase: dapB (ACER0A_003460).
- (2S,4S)-4-Hydroxy-2,3,4,5-tetrahydrodipicolinate => 2,3,4,5-Tetrahydrodipicolinate. 2,3,4,5-Tetrahydrodipicolinate + NADP+ + H2O <=> (2S,4S)-4-Hydroxy-2,3,4,5-tetrahydrodipicolinate + NADPH + H+ (R04199, EC 1.17.1.8). Catalysed by 4-hydroxy-tetrahydrodipicolinate reductase: dapB.
